A KEGG organism pathway
Organism: Thiorhodovibrio frisius (Prokaryotes > Bacteria > other Gammaproteobacteria > Thiorhodovibrio)
Genes are placed on KEGG's reference pathway by orthology. The organism may not use every step.
Only part of this genome's gene assignments is listed here.

## Reaction sequence 1
(1) UDP => dUDP. dUDP + Thioredoxin disulfide + H2O <=> Thioredoxin + UDP (R02018, EC 1.17.4.1). Catalysed by ribonucleoside-diphosphate reductase alpha chain: nrdA (Thiofri_03212); ribonucleoside-diphosphate reductase beta chain: nrdB (Thiofri_03213).
(2) dUDP <=> dUTP. ATP + dUDP <=> ADP + dUTP (R02331, EC 2.7.4.6). Catalysed by nucleoside-diphosphate kinase: ndk (Thiofri_00915).
(3) dUTP => dUMP. dUTP + H2O <=> dUMP + Diphosphate (R02100, EC 3.6.1.23). Catalysed by dUTP diphosphatase: dut (Thiofri_00722).
(4) dUMP => dTMP. dUMP + 5,10-Methylenetetrahydrofolate <=> Dihydrofolate + dTMP (R02101, EC 2.1.1.45). Catalysed by thymidylate synthase: thyA (Thiofri_01264).
(5) dTMP => dTDP. ATP + dTMP <=> ADP + dTDP (R02094, EC 2.7.4.9). Catalysed by dTMP kinase: tmk (Thiofri_00832).
(6) dTDP <=> dTTP. ATP + dTDP <=> ADP + dTTP (R02093, EC 2.7.4.6). Catalysed by nucleoside-diphosphate kinase: ndk.

## Reaction sequence 2
(1) ADP => dADP. dADP + Thioredoxin disulfide + H2O <=> Thioredoxin + ADP (R02017, EC 1.17.4.1). Catalysed by ribonucleoside-diphosphate reductase alpha chain: nrdA; ribonucleoside-diphosphate reductase beta chain: nrdB.
(2) dADP => dATP. ATP + dADP <=> ADP + dATP (R01137, EC 2.7.4.6). Catalysed by nucleoside-diphosphate kinase: ndk.
(3) New starting compound: GDP => dGDP. dGDP + Thioredoxin disulfide + H2O <=> GDP + Thioredoxin (R02019, EC 1.17.4.1). Catalysed by ribonucleoside-diphosphate reductase alpha chain: nrdA; ribonucleoside-diphosphate reductase beta chain: nrdB.
(4) dGDP => dGTP. ATP + dGDP <=> ADP + dGTP (R01857, EC 2.7.4.6). Catalysed by nucleoside-diphosphate kinase: ndk.
(5) New starting compound: CDP => dCDP. dCDP + Thioredoxin disulfide + H2O <=> Thioredoxin + CDP (R02024, EC 1.17.4.1). Catalysed by ribonucleoside-diphosphate reductase alpha chain: nrdA; ribonucleoside-diphosphate reductase beta chain: nrdB.
(6) dCDP <=> dCTP. ATP + dCDP <=> ADP + dCTP (R02326, EC 2.7.4.6). Catalysed by nucleoside-diphosphate kinase: ndk.
(7) New starting compound: UDP => dUDP. Reaction R02018 (nrdA, nrdB), as in step 1 of reaction sequence 1.
(8) dUDP <=> dUTP. Reaction R02331 (ndk), as in step 2 of reaction sequence 1.

## Reaction sequence 3
(1) L-Glutamine => Carbamoyl phosphate. 2 ATP + L-Glutamine + HCO3- + H2O <=> 2 ADP + Orthophosphate + L-Glutamate + Carbamoyl phosphate (R00575, EC 6.3.5.5). Catalysed by carbamoyl-phosphate synthase large subunit: Thiofri_01030, carB_2 (Thiofri_03208); carbamoyl-phosphate synthase small subunit: carA (Thiofri_03209).
(2) Carbamoyl phosphate => N-Carbamoyl-L-aspartate. Carbamoyl phosphate + L-Aspartate <=> Orthophosphate + N-Carbamoyl-L-aspartate (R01397, EC 2.1.3.2). Catalysed by aspartate carbamoyltransferase catalytic subunit: pyrB (Thiofri_00846).
(3) N-Carbamoyl-L-aspartate <=> (S)-Dihydroorotate. (S)-Dihydroorotate + H2O <=> N-Carbamoyl-L-aspartate (R01993, EC 3.5.2.3). Catalysed by dihydroorotase: pyrC (Thiofri_00845), allB (Thiofri_04299).
(4) (S)-Dihydroorotate <=> Orotate. (S)-Dihydroorotate + Fumarate <=> Orotate + Succinate (R01867, EC 1.3.98.1). Catalysed by dihydroorotate dehydrogenase (fumarate): preA (Thiofri_01573). Alternatively: (S)-Dihydroorotate + Quinone <=> Orotate + Hydroquinone (R01868, EC 1.3.5.2). Catalysed by dihydroorotate dehydrogenase: pyrD (Thiofri_04297).
(5) Orotate + 5-Phospho-alpha-D-ribose 1-diphosphate <=> Orotidine 5'-phosphate. Orotidine 5'-phosphate + Diphosphate <=> Orotate + 5-Phospho-alpha-D-ribose 1-diphosphate (R01870, EC 2.4.2.10). Catalysed by orotate phosphoribosyltransferase: pyrE (Thiofri_00718).
(6) Orotidine 5'-phosphate => UMP. Orotidine 5'-phosphate <=> UMP + CO2 (R00965, EC 4.1.1.23). Catalysed by orotidine-5'-phosphate decarboxylase: pyrF (Thiofri_01398).

## Reaction sequence 4 (genes listed for only part of it)
(1) UMP <=> UDP. ATP + UMP <=> ADP + UDP (R00158, EC 2.7.4.22). Catalysed by uridylate kinase: pyrH (Thiofri_00769).
(2) UDP <=> UTP. ATP + UDP <=> ADP + UTP (R00156, EC 2.7.4.6). Catalysed by nucleoside-diphosphate kinase: ndk.
(3) UTP => CTP. Reaction R00571 or R00573.
(4) CTP <=> CDP. ATP + CDP <=> ADP + CTP (R00570, EC 2.7.4.6). Catalysed by nucleoside-diphosphate kinase: ndk.

## Further reactions
- Uracil => UMP. UMP + Diphosphate <=> Uracil + 5-Phospho-alpha-D-ribose 1-diphosphate (R00966, EC 2.4.2.9). Catalysed by pyrimidine operon attenuation protein / uracil phosphoribosyltransferase: pyrR (Thiofri_00847).
- UMP => Uridine. UMP + H2O <=> Uridine + Orthophosphate (R00963, EC 3.1.3.5). Catalysed by 5'/3'-nucleotidase: surE (Thiofri_01944); 5'-nucleotidase / UDP-sugar diphosphatase: yfkN_1 (Thiofri_02663), yfkN_2 (Thiofri_03141).
- dUMP => dUDP. ATP + dUMP <=> ADP + dUDP (R02098, EC 2.7.4.9). Catalysed by dTMP kinase: tmk.
- dUMP => Deoxyuridine. dUMP + H2O <=> Deoxyuridine + Orthophosphate (R02102, EC 3.1.3.5). Catalysed by 5'/3'-nucleotidase: surE; 5'-nucleotidase / UDP-sugar diphosphatase: yfkN_1, yfkN_2.
- dTMP => Thymidine. dTMP + H2O <=> Thymidine + Orthophosphate (R01569, EC 3.1.3.5). Catalysed by 5'/3'-nucleotidase: surE; 5'-nucleotidase / UDP-sugar diphosphatase: yfkN_1, yfkN_2.
- dTTP => dTMP. dTTP + H2O <=> dTMP + Diphosphate (R11323, EC 3.6.1.9, 3.6.1.-). Catalysed by nucleoside triphosphate diphosphatase: mazG (Thiofri_04786); nucleoside triphosphate pyrophosphatase: yhdE (Thiofri_02682).
- UTP => UMP. UTP + H2O <=> UMP + Diphosphate (R00662, EC 3.6.1.9, 3.6.1.-). Catalysed by nucleoside triphosphate diphosphatase: mazG; nucleoside triphosphate pyrophosphatase: yhdE.
- UTP => dUTP. UTP + Formate <=> dUTP + CO2 + H2O (R11635, EC 1.1.98.6). Catalysed by ribonucleoside-triphosphate reductase (formate): nrdD (Thiofri_04648).
- CTP => CMP. CTP + H2O <=> CMP + Diphosphate (R00515, EC 3.6.1.9, 3.6.1.-). Catalysed by nucleoside triphosphate diphosphatase: mazG; nucleoside triphosphate pyrophosphatase: yhdE.
- CMP => Cytidine. CMP + H2O <=> Cytidine + Orthophosphate (R00511, EC 3.1.3.5). Catalysed by 5'/3'-nucleotidase: surE; 5'-nucleotidase / UDP-sugar diphosphatase: yfkN_1, yfkN_2.
- CMP <=> CDP. ATP + CMP <=> ADP + CDP (R00512, EC 2.7.4.25). Catalysed by CMP/dCMP kinase: cmk (Thiofri_02203).
- dCMP => Deoxycytidine. dCMP + H2O <=> Deoxycytidine + Orthophosphate (R01664, EC 3.1.3.5). Catalysed by 5'/3'-nucleotidase: surE; 5'-nucleotidase / UDP-sugar diphosphatase: yfkN_1, yfkN_2.
- dCMP <=> dCDP. ATP + dCMP <=> ADP + dCDP (R01665, EC 2.7.4.25). Catalysed by CMP/dCMP kinase: cmk.
- 2'-Deoxy-5-hydroxymethylcytidine-5'-diphosphate => 2'-Deoxy-5-hydroxymethylcytidine-5'-triphosphate. 2'-Deoxy-5-hydroxymethylcytidine-5'-diphosphate + ATP <=> 2'-Deoxy-5-hydroxymethylcytidine-5'-triphosphate + ADP (R00139, EC 2.7.4.6). Catalysed by nucleoside-diphosphate kinase: ndk.
- dCTP => dUTP. dCTP + H2O <=> dUTP + Ammonia (R02325, EC 3.5.4.13). Catalysed by dCTP deaminase: dcd (Thiofri_04164).
- CTP => dCTP. CTP + Formate <=> dCTP + CO2 + H2O (R11636, EC 1.1.98.6). Catalysed by ribonucleoside-triphosphate reductase (formate): nrdD.
- 3'-UMP => Uridine. 3'-UMP + H2O <=> Uridine + Orthophosphate (R01877, EC 3.1.3.6). Catalysed by 5'/3'-nucleotidase: surE.
- 3'-CMP => Cytidine. 3'-CMP + H2O <=> Cytidine + Orthophosphate (R02370, EC 3.1.3.6). Catalysed by 5'/3'-nucleotidase: surE.

This pathway is Pyrimidine metabolism - Thiorhodovibrio frisius.
KEGG pathway tfri00240
Class: Metabolism > Nucleotide metabolism

## Modules complete in this genome
- Deoxyribonucleotide biosynthesis, ADP/GDP/CDP/UDP => dATP/dGTP/dCTP/dUTP (M00053)
- Pyrimidine deoxyribonucleotide biosynthesis, UDP => dTTP (M00938)
